MapMan bin: Vesicle trafficking > exocytic trafficking > Exocyst complex > component *(SEC10)
Species: Solanum tuberosum
Database: MapMan bin assignment (Mercator4 v7, UniTato)
Identifier: 22.4.1.6
Parent bin: Vesicle trafficking > exocytic trafficking > Exocyst complex

Genes assigned to this bin (3):
- Soltu.DM.11G012740
- Soltu.DM.03G013660
- Soltu.DM.11G012730
